Drug metabolism - cytochrome P450 - Oryctolagus cuniculus (rabbit)
KEGG pathway ocu00982
Organism: Oryctolagus cuniculus (rabbit) (Eukaryotes > Animals > Mammals > Lagomorpha)
Projected from a reference pathway through KEGG orthologs, so not all of it need apply to this organism.
Class: Metabolism > Xenobiotics biodegradation and metabolism

## Reactions
  Morphine (BAN) => Morphine-3-glucuronide. Morphine + UDP-glucuronate <=> Morphine-3-glucuronide + UDP (R08262, EC 2.4.1.17). Catalysed by glucuronosyltransferase: UGT2B13 (100328586), UGT1A7 (100037707), UGT1-6 (100037718), UGT2C1 (100009448), UGT2B16 (100328587), 103352486, 108175477, 100357464, 100357038, UGT2A1 (100358969), 100342469, 100341286, 100342219, 100340772, 108175380, 100339578, 100338508, 100338077, 100341802, 100351592, 100359229, 100339835, 103350786, 100340513, 100341030, 108178122, 100340258, 100342980, UGT1A3 (100038310), UGT2B14 (100009057), 108175478.
  Morphine (BAN) => Morphine-6-glucuronide. Morphine + UDP-glucuronate <=> Morphine-6-glucuronide + UDP (R08263, EC 2.4.1.17). Catalysed by glucuronosyltransferase: UGT2B13, UGT1A7, UGT1-6, UGT2C1, UGT2B16, 103352486, 108175477, 100357464, 100357038, UGT2A1, 100342469, 100341286, 100342219, 100340772, 108175380, 100339578, 100338508, 100338077, 100341802, 100351592, 100359229, 100339835, 103350786, 100340513, 100341030, 108178122, 100340258, 100342980, UGT1A3, UGT2B14, 108175478.
  Codeine (USP) => Codeine-6-glucuronide. UDP-glucuronate + Codeine <=> UDP + Codeine-6-glucuronide (R08261, EC 2.4.1.17). Catalysed by glucuronosyltransferase: UGT2B13, UGT1A7, UGT1-6, UGT2C1, UGT2B16, 103352486, 108175477, 100357464, 100357038, UGT2A1, 100342469, 100341286, 100342219, 100340772, 108175380, 100339578, 100338508, 100338077, 100341802, 100351592, 100359229, 100339835, 103350786, 100340513, 100341030, 108178122, 100340258, 100342980, UGT1A3, UGT2B14, 108175478.
  Tamoxifen (INN) => Tamoxifen N-oxide. Tamoxifen + Oxygen + NADPH + H+ <=> Tamoxifen N-oxide + NADP+ + H2O (R08266, EC 1.14.13.8). Catalysed by dimethylaniline monooxygenase (N-oxide forming) / hypotaurine monooxygenase: 100352776, 100347582, 100353031, FMO2 (100009119), FMO3 (100009065), FMO1 (100009120), FMO5 (100009064), FMO4 (100009582).
  Aldophosphamide => 4-Glutathionyl cyclophosphamide. Aldophosphamide + Glutathione <=> 4-Glutathionyl cyclophosphamide + H2O (R08280, EC 2.5.1.18). Catalysed by glutathione S-transferase: 100353174, 100353681, 100353428, 100341104, 100353927, 100354186, 100354436, GSTA4 (100341622), 100340711, 100338449, 100338194, GSTM2 (100009073), MGST1 (100340829), GSTM3 (100356052), 100356307, 100357148, 100328911, MGST3 (100008879), MGST2 (103350707), 100328910, 100339996, 100357403, 100357917, GSTM4 (100358177), GSTO1 (100349021), GSTO2 (100339842), GSTT4 (100340967); prostaglandin-H2 D-isomerase / glutathione transferase: HPGDS (100353701), synthase; glutathione S-transferase kappa 1: 100350399, 100349830; glutathione S-transferase P: GSTP1 (100342268).
  Aldophosphamide => Alcophosphamide. Aldophosphamide + NADH + H+ <=> Alcophosphamide + NAD+ (R08281, EC 1.1.1.1). Catalysed by S-(hydroxymethyl)glutathione dehydrogenase / alcohol dehydrogenase: ADH5 (100009307); alcohol dehydrogenase 1/7: ADH1A (100009283); alcohol dehydrogenase 6: 100343992; alcohol dehydrogenase 4: ADH2-1 (100327260), ADH2-2 (100345521).
  Aldophosphamide => Carboxyphosphamide. Aldophosphamide + NAD+ + H2O <=> Carboxyphosphamide + NADH + H+ (R08282, EC 1.2.1.5). Catalysed by aldehyde dehydrogenase (NAD(P)+): ALDH3B1 (103346087).
  Aldophosphamide => Carboxyphosphamide. Aldophosphamide + NADP+ + H2O <=> Carboxyphosphamide + NADPH + H+ (R08283, EC 1.2.1.5). Catalysed by aldehyde dehydrogenase (NAD(P)+): ALDH3B1.
  Lidocaine (JP19/USP/INN) => Monoethylglycinexylidide. Lidocaine <=> Monoethylglycinexylidide (R08293, EC 1.14.14.1). Catalysed by cytochrome P450 family 1 subfamily A2: CYP1A2 (100328937).
  Lidocaine (JP19/USP/INN) => 3-Hydroxylidocaine. Lidocaine + NADPH + Oxygen + H+ <=> 3-Hydroxylidocaine + NADP+ + H2O (R08294, EC 1.14.14.1). Catalysed by cytochrome P450 family 1 subfamily A2: CYP1A2.
  Felbamate (USPINN) => p-Hydroxyfelbamate. Felbamate + NADPH + H+ + Oxygen <=> p-Hydroxyfelbamate + NADP+ + H2O (R08303, EC 1.14.14.-). Catalysed by cytochrome P450 family 2 subfamily E1: 100342322, CYP2E (100342572).
  Felbamate (USPINN) => 2-Hydroxyfelbamate. Felbamate + NADPH + H+ + Oxygen <=> 2-Hydroxyfelbamate + NADP+ + H2O (R08304, EC 1.14.14.-). Catalysed by cytochrome P450 family 2 subfamily E1: 100342322, CYP2E.
  2-Phenyl-1,3-propanediol monocarbamate => 3-Carbamoyl-2-phenylpropionaldehyde. 2-Phenyl-1,3-propanediol monocarbamate + NAD+ <=> 3-Carbamoyl-2-phenylpropionaldehyde + NADH + H+ (R08306, EC 1.1.1.1). Catalysed by S-(hydroxymethyl)glutathione dehydrogenase / alcohol dehydrogenase: ADH5; alcohol dehydrogenase 1/7: ADH1A; alcohol dehydrogenase 6: 100343992; alcohol dehydrogenase 4: ADH2-1, ADH2-2.
  3-Carbamoyl-2-phenylpropionaldehyde => 3-Carbamoyl-2-phenylpropionic acid. 3-Carbamoyl-2-phenylpropionaldehyde + NAD+ + H2O <=> 3-Carbamoyl-2-phenylpropionic acid + NADH + H+ (R08307, EC 1.2.1.5). Catalysed by aldehyde dehydrogenase (NAD(P)+): ALDH3B1.
  4-Hydroxy-5-phenyltetrahydro-1,3-oxazin-2-one => 5-Phenyl-1,3-oxazinane-2,4-dione. 4-Hydroxy-5-phenyltetrahydro-1,3-oxazin-2-one + NAD+ <=> 5-Phenyl-1,3-oxazinane-2,4-dione + NADH + H+ (R08310, EC 1.1.1.1). Catalysed by S-(hydroxymethyl)glutathione dehydrogenase / alcohol dehydrogenase: ADH5; alcohol dehydrogenase 1/7: ADH1A; alcohol dehydrogenase 6: 100343992; alcohol dehydrogenase 4: ADH2-1, ADH2-2.
  Didemethylcitalopram => Citalopram aldehyde. Didemethylcitalopram + H2O + Oxygen <=> Citalopram aldehyde + Ammonia + Hydrogen peroxide (R08348, EC 1.4.3.4). Catalysed by monoamine oxidase: MAOB (100357007), MAOA (100345623).
  Citalopram aldehyde => Citalopram propionic acid. Citalopram aldehyde + H2O + Oxygen <=> Citalopram propionic acid + Hydrogen peroxide (R08349, EC 1.2.3.1). Catalysed by aldehyde oxidase: AOX4 (100354428), AOX2 (100345417), AOX3 (100345675), AOX1 (100008601).
  Demethylcitalopram => Citalopram aldehyde. Demethylcitalopram + Oxygen + H2O <=> Citalopram aldehyde + Methylamine + Hydrogen peroxide (R08347, EC 1.4.3.4). Catalysed by monoamine oxidase: MAOB, MAOA.
  Citalopram (USP/INN) => Citalopram aldehyde. Citalopram + Oxygen + H2O <=> Citalopram aldehyde + Dimethylamine + Hydrogen peroxide (R08346, EC 1.4.3.4). Catalysed by monoamine oxidase: MAOB, MAOA.

## Compounds on the reference map, across all species
Acrolein; Morphine; Hydroxytamoxifen; Codeine; Chloroacetaldehyde; Carbamazepine; Ifosfamide; Lidocaine; Tamoxifen; Methadone; Valproic acid; Oxcarbazepine; 10-Hydroxycarbazepine; Dihydroxycarbazepine; Carbamazepine-10,11-epoxide; Felbamate; Citalopram; 4-Hydroxycyclophosphamide; 4-Ketocyclophosphamide; Aldophosphamide; Carboxyphosphamide; Phosphoramide mustard; Cyclophosphamide; Levomethadyl acetate; 2,6-Dimethylaniline; 4-Glutathionyl cyclophosphamide; Normorphine; alpha-Hydroxytamoxifen; Tamoxifen N-oxide; N-Desmethyltamoxifen; Endoxifen; N,N-Didesmethyltamoxifen; alpha-Hydroxy-N-desmethyltamoxifen; Dechloroethylcyclophosphamide; Alcophosphamide; Nornitrogen mustard; 4-Hydroxyifosfamide; 4-Ketoifosfamide; 2-Dechloroethylifosfamide; Aldoifosfamide; Carboxyifosfamide; Alcoifosfamide; Isophosphoramide mustard; 3-Hydroxylidocaine; Monoethylglycinexylidide; Glycinexylidide; 4-Hydroxy-2,6-dimethylaniline; 2-Amino-3-methylbenzoate; 3-Hydroxymonoethylglycinexylidide; Norcodeine; Codeine-6-glucuronide; Morphine-6-glucuronide; 2-Hydroxyfelbamate; p-Hydroxyfelbamate; 2-Phenyl-1,3-propanediol monocarbamate; 3-Carbamoyl-2-phenylpropionaldehyde; 3-Carbamoyl-2-phenylpropionic acid; Atropaldehyde; 4-Hydroxy-5-phenyltetrahydro-1,3-oxazin-2-one; 5-Phenyl-1,3-oxazinane-2,4-dione; 2-Hydroxycarbamazepine; 3-Hydroxycarbamazepine; 2,3-Dihydroxycarbamazepine; 2-Hydroxyiminostilbene; 2H-Dibenz[b,f]azepin-2-one; Carbamazepine-o-quinone; Citalopram N-oxide; Demethylcitalopram; Didemethylcitalopram; Citalopram propionic acid; Citalopram aldehyde; Morphine-3-glucuronide; 2-n-Propyl-4-pentenoic acid; 4-Hydroxyvalproic acid; 5-Hydroxyvalproic acid; 3-Hydroxyvalproic acid; 3-Oxovalproic acid; 2-n-Propyl-2-pentenoic acid; 2-n-Propyl-3-pentenoic acid; 2-n-Propyl-4-oxopentanoic acid; 2-Propyl-2,4-pentadienoic acid; 2-Propylsuccinic acid; 2-Propylglutaric acid; 2-Ethylidene-1,5-dimethyl-3,3-diphenylpyrrolidine; 2-Ethyl-5-methyl-3,3-diphenyl-1-pyrroline; L-alpha-Acetyl-N-normethadol; L-alpha-Acetyl-N,N-dinormethadol

## References
  Kato R and Kamatari T (eds). [Drug Metabolism] (In Japanese) Tokyo Kagaku Dojin (2000)
  Gjerde J et al. Identification and quantification of tamoxifen and four metabolites in serum by liquid chromatography-tandem mass spectrometry. J Chromatogr A 1082:6-14 (2005) doi:10.1016/j.chroma.2005.01.004
  Buck MB et al. TGFbeta2 and TbetaRII are valid molecular biomarkers for the antiproliferative effects of tamoxifen and tamoxifen metabolites in breast cancer cells. Breast Cancer Res Treat 107:15-24 (2008) doi:10.1007/s10549-007-9526-7
  Rodriguez-Antona C and Ingelman-Sundberg M. Cytochrome P450 pharmacogenetics and cancer. Oncogene 25:1679-91 (2006) doi:10.1038/sj.onc.1209377
  Zhang J et al. Metabolism and transport of oxazaphosphorines and the clinical implications. Drug Metab Rev 37:611-703 (2005) doi:10.1080/03602530500364023
  Kosel M et al. In vitro metabolism of citalopram by monoamine oxidase B in human blood. Eur Neuropsychopharmacol 11:75-8 (2001) doi:10.1016/S0924-977X(00)00128-0
  Olesen OV and Linnet K. Studies on the stereoselective metabolism of citalopram by human liver microsomes and cDNA-expressed cytochrome P450 enzymes. Pharmacology 59:298-309 (1999) doi:10.1159/000028333
  Rochat B et al. Stereoselective biotransformation of the selective serotonin reuptake inhibitor citalopram and its demethylated metabolites by monoamine oxidases in human liver. Biochem Pharmacol 56:15-23 (1998) PMID:9698084
  David AW et al. Foye's Principles of Medicinal Chemistry (5th ed) Lippincott Williams & Wilkins (2002)
  Oda Y and Kharasch ED. Metabolism of methadone and levo-alpha-acetylmethadol (LAAM) by human intestinal cytochrome P450 3A4 (CYP3A4): potential contribution of intestinal metabolism to presystemic clearance and bioactivation. J Pharmacol Exp Ther 298:1021-32 (2001)
  Wang JS et al. Involvement of CYP1A2 and CYP3A4 in lidocaine N-deethylation and 3-hydroxylation in humans. Drug Metab Dispos 28:959-65 (2000)
  Dieckhaus CM et al. Mechanisms of idiosyncratic drug reactions: the case of felbamate. Chem Biol Interact 142:99-117 (2002) doi:10.1016/S0009-2797(02)00057-1
  Pearce RE et al. Pathways of carbamazepine bioactivation in vitro. III. The role of human cytochrome P450 enzymes in the formation of 2,3-dihydroxycarbamazepine. Drug Metab Dispos 36:1637-49 (2008) doi:10.1124/dmd.107.019562
  Pearce RE et al. Pathways of carbamazepine bioactivation in vitro I. Characterization of human cytochromes P450 responsible for the formation of 2- and 3-hydroxylated metabolites. Drug Metab Dispos 30:1170-9 (2002) doi:10.1124/dmd.30.11.1170
  Kumar S et al. Disposition of valproic acid in maternal, fetal, and newborn sheep. II: metabolism and renal elimination. Drug Metab Dispos 28:857-64 (2000)
  Bernad T and Joachim M. Hydrolysis in Drug and Prodrug Metabolism: Chemistry, Biochemistry, and Enzymology Wiley-VCH (2003)
